Organism: Granulicella pectinivorans. Proteins placed by automatic annotation (unreviewed entries).

Other members. Genes: SAMN05421771_2627 (A0A1I6MGX6)

Pathway: UDP-alpha-D-xylose biosynthesis (nucleotide-sugar biosynthesis) in Granulicella pectinivorans.
